Organism: Thermococcus gorgonarius. Proteins placed by automatic annotation (unreviewed entries).

Member: purine-nucleoside phosphorylase (EC 2.4.2.1). Genes: A3K92_01065 (A0A2Z2M8H4)
  a purine D-ribonucleoside + phosphate = a purine nucleobase + alpha-D-ribose 1-phosphate [RHEA:19805]

Pathway: purine nucleoside salvage (purine metabolism) in Thermococcus gorgonarius.
